A KEGG organism pathway
Organism: Psychrobacter cibarius (Prokaryotes > Bacteria > other Gammaproteobacteria > Psychrobacter)
Derived from the reference map by orthology, which does not show that the pathway is active here.

Reaction sequence 1 (genes listed for only part of it):
1. L-Lysine <=> D-Lysine (R00460, EC 5.1.1.10). Catalysed by amino-acid racemase: Q6344_00155.
2. D-Lysine <=> 6-Amino-2-oxohexanoate (R13034). Catalysed by D-lysine oxidase: Q6344_05220.
3. 6-Amino-2-oxohexanoate => Delta1-Piperideine-2-carboxylate. 6-Amino-2-oxohexanoate <=> Delta1-Piperideine-2-carboxylate + H2O (R04175). Non-enzymatic.
4. Delta1-Piperideine-2-carboxylate => L-Pipecolate. Reaction R02203. No gene is listed for this step.
5. L-Pipecolate => (S)-2,3,4,5-Tetrahydropyridine-2-carboxylate. (S)-2,3,4,5-Tetrahydropyridine-2-carboxylate <=> L-Pipecolate (R08414). Catalysed by L-pipecolate oxidase: Q6344_08595.
6. (S)-2,3,4,5-Tetrahydropyridine-2-carboxylate => L-2-Aminoadipate 6-semialdehyde. Reaction R02317. No gene is listed for this step.
7. L-2-Aminoadipate 6-semialdehyde <=> L-2-Aminoadipate (R13037). Catalysed by L-aminoadipate-semialdehyde dehydrogenase: Q6344_08610.
8. L-2-Aminoadipate <=> 2-Oxoadipate. L-2-Aminoadipate + 2-Oxoglutarate <=> 2-Oxoadipate + L-Glutamate (R01939, EC 2.6.1.39). Catalysed by 2-aminoadipate transaminase: Q6344_08620.
9. 2-Oxoadipate => (R)-2-Hydroxyglutarate. 2-Oxoadipate + Oxygen <=> (R)-2-Hydroxyglutarate + CO2 (R13011, EC 1.13.11.93). Catalysed by 2-oxoadipate dioxygenase/decarboxylase: Q6344_08615.
10. (R)-2-Hydroxyglutarate => 2-Oxoglutarate. Reaction R13036. No gene is listed for this step.
11. 2-Oxoglutarate => Succinate. Reaction R12216. No gene is listed for this step.

Further reactions:
* 5-Aminopentanoate <=> 5-Oxopentanoate. 5-Aminopentanoate + 2-Oxoglutarate <=> 5-Oxopentanoate + L-Glutamate (R02274, EC 2.6.1.48). Catalysed by 4-aminobutyrate aminotransferase / (S)-3-amino-2-methylpropionate transaminase / 5-aminovalerate transaminase: gabT (Q6344_08890).
* 5-Oxopentanoate <=> Glutarate. 5-Oxopentanoate + NAD+ + H2O <=> Glutarate + NADH + H+ (R02401, EC 1.2.1.20). Catalysed by succinate-semialdehyde dehydrogenase / glutarate-semialdehyde dehydrogenase: Q6344_08880, Q6344_08895, Q6344_10980.
* Glutaryl-CoA => Crotonoyl-CoA. Glutaryl-CoA + Electron-transferring flavoprotein <=> Crotonoyl-CoA + Reduced electron-transferring flavoprotein + CO2 (R02488, EC 1.3.8.6). Catalysed by glutaryl-CoA dehydrogenase: Q6344_08915.
* Crotonoyl-CoA => (S)-3-Hydroxybutanoyl-CoA. (S)-3-Hydroxybutanoyl-CoA <=> Crotonoyl-CoA + H2O (R03026, EC 4.2.1.17). Catalysed by 3-hydroxyacyl-CoA dehydrogenase / enoyl-CoA hydratase / 3-hydroxybutyryl-CoA epimerase: Q6344_08570; 3-hydroxyacyl-CoA dehydrogenase / enoyl-CoA hydratase / 3-hydroxybutyryl-CoA epimerase / enoyl-CoA isomerase: fadB (Q6344_13045).
* (S)-3-Hydroxybutanoyl-CoA <=> Acetoacetyl-CoA. (S)-3-Hydroxybutanoyl-CoA + NAD+ <=> Acetoacetyl-CoA + NADH + H+ (R01975, EC 1.1.1.35). Catalysed by 3-hydroxyacyl-CoA dehydrogenase / enoyl-CoA hydratase / 3-hydroxybutyryl-CoA epimerase: Q6344_08570; 3-hydroxyacyl-CoA dehydrogenase / enoyl-CoA hydratase / 3-hydroxybutyryl-CoA epimerase / enoyl-CoA isomerase: fadB.
* Acetoacetyl-CoA => Acetyl-CoA. 2 Acetyl-CoA <=> CoA + Acetoacetyl-CoA (R00238, EC 2.3.1.9). Catalysed by acetyl-CoA C-acetyltransferase: Q6344_01685, Q6344_05485, Q6344_08575.
* [Dihydrolipoyllysine-residue succinyltransferase] S-glutaryldihydrolipoyllysine => Glutaryl-CoA. Glutaryl-CoA + Enzyme N6-(dihydrolipoyl)lysine <=> CoA + [Dihydrolipoyllysine-residue succinyltransferase] S-glutaryldihydrolipoyllysine (R02571, EC 2.3.1.61). Catalysed by 2-oxoglutarate dehydrogenase E2 component (dihydrolipoamide succinyltransferase): odhB (Q6344_00660).
* Enzyme N6-(dihydrolipoyl)lysine => Enzyme N6-(lipoyl)lysine. Enzyme N6-(dihydrolipoyl)lysine + NAD+ <=> Enzyme N6-(lipoyl)lysine + NADH + H+ (R07618, EC 1.8.1.4). Catalysed by dihydrolipoyl dehydrogenase: lpdA (Q6344_00665), Q6344_09515.
* 4-Trimethylammoniobutanal => 4-Trimethylammoniobutanoate. 4-Trimethylammoniobutanal + NAD+ + H2O <=> 4-Trimethylammoniobutanoate + NADH + H+ (R03283, EC 1.2.1.3). Catalysed by aldehyde dehydrogenase (NAD+): Q6344_07995.

Name of this pathway: Lysine degradation - Psychrobacter cibarius
KEGG pathway pcia00310
Class: Metabolism > Amino acid metabolism
